One subsystem of AGORA2 Haemophilus aegyptius ATCC 11116, a genome-scale metabolic model of Haemophilus aegyptius ATCC 11116, version 2.01: 13 reactions and 13 genes.
Reactions are grouped by the subsystem they have in other AGORA2 strains.

1. aspartate kinase, irreversible
   L-aspartate + ATP => 4-Phospho-L-aspartate + ADP  (cytoplasm)
   Genes: HMPREF9095_RS01020 or HMPREF9095_RS05275

2. aspartate-semialdehyde dehydrogenase, EC 1.2.1.11
   L-Aspartate 4-semialdehyde + NADP+ + phosphate <=> 4-Phospho-L-aspartate + H+ + NADPH  (cytoplasm)
   Genes: HMPREF9095_RS03570 or HMPREF9095_RS07495

3. Choline sulfate sulfohydrolase, EC 3.1.6.6
   Choline sulfate + H2O => Choline + H+ + sulfate  (cytoplasm)
   Genes: HMPREF9095_RS10305

4. glycine-cleavage complex, EC 1.8.1.4
   Dihydrolipolprotein + NAD+ => H+ + Lipoylprotein + NADH  (cytoplasm)
   Genes: HMPREF9095_RS04295

5. homoserine dehydrogenase (NADH), EC 1.1.1.3
   L-homoserine + NAD+ <=> L-Aspartate 4-semialdehyde + H+ + NADH  (cytoplasm)
   Genes: HMPREF9095_RS05275

6. homoserine dehydrogenase (NADPH), EC 1.1.1.3
   L-homoserine + NADP+ <=> L-Aspartate 4-semialdehyde + H+ + NADPH  (cytoplasm)
   Genes: HMPREF9095_RS05275

7. homoserine kinase, EC 2.7.1.39
   ATP + L-homoserine => ADP + H+ + O-phosphonato-L-homoserine(2-)  (cytoplasm)
   Genes: HMPREF9095_RS05270

8. Threonine Synthase, EC 4.2.3.1
   H2O + O-phosphonato-L-homoserine(2-) => phosphate + L-threonine  (cytoplasm)
   Genes: HMPREF9095_RS05265

9. L-Threonine Deaminase, EC 4.3.1.19
   L-threonine => 2-Oxobutanoate + Ammonium  (cytoplasm)
   Genes: HMPREF9095_RS06935

10. 3-Phospho-D-glycerateNAD+ 2-oxidoreductase, EC 1.1.1.95
   3-Phospho-D-glycerate + NAD+ <=> 3-phosphonatooxypyruvate(3-) + H+ + NADH  (cytoplasm)
   Genes: HMPREF9095_RS08505

11. Phosphoserine Transaminase, EC 2.6.1.52
   3-phosphonatooxypyruvate(3-) + L-glutamate => 2-Oxoglutarate + O-Phospho-L-serine  (cytoplasm)
   Genes: HMPREF9095_RS00695

12. Phosphoserine Phosphatase (L-Serine), EC 3.1.3.3
   H2O + O-Phospho-L-serine => phosphate + L-serine  (cytoplasm)
   Genes: HMPREF9095_RS05405

13. Glycine Hydroxymethyltransferase, Reversible, EC 2.1.2.1
   L-serine + 5,6,7,8-Tetrahydrofolate <=> Glycine + H2O + 5,10-Methylenetetrahydrofolate  (cytoplasm)
   Genes: HMPREF9095_RS06025

Genes: HMPREF9095_RS03570, HMPREF9095_RS07495, HMPREF9095_RS01020, HMPREF9095_RS05275, HMPREF9095_RS10305, HMPREF9095_RS04295, HMPREF9095_RS06025, HMPREF9095_RS05270, HMPREF9095_RS08505, HMPREF9095_RS00695, HMPREF9095_RS05405, HMPREF9095_RS06935, HMPREF9095_RS05265

Subsystem: Glycine, serine, alanine, and threonine metabolism